Organism: Sulfurifustis variabilis skN76, genome GCF_002355415.1 (Gammaproteobacteria); 6 of 10 orthologous groups of one pathway present.

- ThrA, Homoserine dehydrogenase (COG0460; EC 1.1.1.3): SVA_RS08305 (WP_096460790.1, 460 aa)
- MetA, Homoserine O-succinyltransferase (COG1897; EC 2.3.1.46): SVA_RS18535 (WP_096462622.1, 356 aa)
- MetC, Cystathionine gamma-synthase (COG0626; EC 2.5.1.48): SVA_RS03565 (WP_096458916.1, 393 aa)
- MetH1, Methionine synthase I (cobalamin-dependent), methyltransferase domain (COG0646; EC 2.1.1.13): SVA_RS06200 (WP_231971850.1, 1247 aa)
- MetH2, Methionine synthase I, cobalamin-binding domain (COG1410; EC 2.1.1.13): SVA_RS06200 (WP_231971850.1, 1247 aa)
- MetK, S-adenosylmethionine synthetase (COG0192; EC 2.5.1.6): SVA_RS00045 (WP_096457001.1, 395 aa)
Not found in this genome: MET2 (COG2021), MET17 (COG2873), MetE (COG0620), MetK2 (COG1812)

Pathway or system: Methionine biosynthesis.
